One subsystem of EMBL GEMs Lactobacillus graminis DSM 20719, a genome-scale metabolic model of Lactobacillus graminis DSM 20719: 5 reactions and 2 genes.
The model file names no subsystems; reactions are grouped by the subsystem or pathway that their identifiers have in BiGG, VMH, KEGG or MetaCyc, so a group may be only a fragment of its pathway.

1. Protocatechuate 3 4 dioxygenase, EC 1.13.11.3
   O2 + 3,4-Dihydroxybenzoate -> 2 H+ + Cis,cis-Butadiene-1,2,4-tricarboxylate  (cytosol)

2. MUCCY kt, EC 5.5.1.2
   H+ + Cis,cis-Butadiene-1,2,4-tricarboxylate -> 4-Carboxymuconolactone  (cytosol)

3. 4CMLCL kt, EC 4.1.1.44
   H+ + 4-Carboxymuconolactone -> CO2 + 5-Oxo-4,5-dihydrofuran-2-acetate  (cytosol)
   Genes: WP_057908109.1

4. 3-oxoadipate enol-lactone hydrolase, EC 3.1.1.24
   H2O + 5-Oxo-4,5-dihydrofuran-2-acetate -> H+ + 3-Oxoadipate  (cytosol)
   Genes: WP_057907616.1

5. 3-oxoadipate CoA-transferase, EC 2.8.3.6
   Succinyl-CoA + 3-Oxoadipate -> 3-Oxoadipyl-CoA + Succinate  (cytosol)

Subsystem: Aromatic Compounds Degradation, B Ketoadipate pathway